Organism: Actinacidiphila paucisporea. Proteins placed by automatic annotation (unreviewed entries).

Sub-pathway: L-histidine from 5-phospho-alpha-D-ribose 1-diphosphate
Step 1 of 9: ATP phosphoribosyltransferase (EC 2.4.2.17). Genes: hisG (SAMN05216499_13239, A0A1M7QCY7)
  1-(5-phospho-beta-D-ribosyl)-ATP + diphosphate = 5-phospho-alpha-D-ribose 1-diphosphate + ATP [RHEA:18473]
Step 2 of 9: phosphoribosyl-ATP diphosphatase (EC 3.6.1.31). Genes: hisE (SAMN05216499_13240, A0A1M7QD62)
  1-(5-phospho-beta-D-ribosyl)-ATP + H2O = 1-(5-phospho-beta-D-ribosyl)-5'-AMP + diphosphate + H(+) [RHEA:22828]
Step 3 of 9: phosphoribosyl-AMP cyclohydrolase (EC 3.5.4.19); phosphoribosyl-ATP diphosphatase (EC 3.6.1.31). Genes: hisI (SAMN05216499_106174, A0A1M7DTA7)
  1-(5-phospho-beta-D-ribosyl)-5'-AMP + H2O = 1-(5-phospho-beta-D-ribosyl)-5-[(5-phospho-beta-D-ribosylamino)methylideneamino]imidazole-4-carboxamide [RHEA:20049]
  1-(5-phospho-beta-D-ribosyl)-ATP + H2O = 1-(5-phospho-beta-D-ribosyl)-5'-AMP + diphosphate + H(+) [RHEA:22828]
Step 4 of 9: 1-(5-phosphoribosyl)-5-[(5-phosphoribosylamino)methylideneamino]imidazole-4-carboxamide isomerase (EC 5.3.1.16); phosphoribosylanthranilate isomerase (EC 5.3.1.24). Genes: priA (SAMN05216499_106182, A0A1M7DTZ8)
  1-(5-phospho-beta-D-ribosyl)-5-[(5-phospho-beta-D-ribosylamino)methylideneamino]imidazole-4-carboxamide = 5-[(5-phospho-1-deoxy-D-ribulos-1-ylimino)methylamino]-1-(5-phospho-beta-D-ribosyl)imidazole-4-carboxamide [RHEA:15469]
  N-(5-phospho-beta-D-ribosyl)anthranilate = 1-(2-carboxyphenylamino)-1-deoxy-D-ribulose 5-phosphate [RHEA:21540]
Step 5 of 9: imidazole glycerol-phosphate synthase (EC 4.3.2.10). Genes: hisF (SAMN05216499_106180, A0A1M7DTS0)
  5-[(5-phospho-1-deoxy-D-ribulos-1-ylimino)methylamino]-1-(5-phospho-beta-D-ribosyl)imidazole-4-carboxamide + L-glutamine = D-erythro-1-(imidazol-4-yl)glycerol 3-phosphate + 5-amino-1-(5-phospho-beta-D-ribosyl)imidazole-4-carboxamide + L-glutamate + H(+) [RHEA:24793]
Step 5 of 9: imidazole glycerol-phosphate synthase (EC 4.3.2.10); glutaminase (EC 3.5.1.2). Genes: hisH (SAMN05216499_106183, A0A1M7DUC1)
  5-[(5-phospho-1-deoxy-D-ribulos-1-ylimino)methylamino]-1-(5-phospho-beta-D-ribosyl)imidazole-4-carboxamide + L-glutamine = D-erythro-1-(imidazol-4-yl)glycerol 3-phosphate + 5-amino-1-(5-phospho-beta-D-ribosyl)imidazole-4-carboxamide + L-glutamate + H(+) [RHEA:24793]
  L-glutamine + H2O = L-glutamate + NH4(+) [RHEA:15889]
Step 6 of 9: imidazoleglycerol-phosphate dehydratase (EC 4.2.1.19). Genes: hisB (SAMN05216499_106185, A0A1M7DV30)
  D-erythro-1-(imidazol-4-yl)glycerol 3-phosphate = 3-(imidazol-4-yl)-2-oxopropyl phosphate + H2O [RHEA:11040]
Step 7 of 9: histidinol-phosphate transaminase (EC 2.6.1.9). Genes: hisC (SAMN05216499_106186, A0A1M7DU90)
  L-histidinol phosphate + 2-oxoglutarate = 3-(imidazol-4-yl)-2-oxopropyl phosphate + L-glutamate [RHEA:23744]
Step 8 of 9: histidinol-phosphatase (EC 3.1.3.15). Genes: SAMN05216499_101545 (A0A1M6V0I0)
  L-histidinol phosphate + H2O = L-histidinol + phosphate [RHEA:14465]
Step 9 of 9: histidinol dehydrogenase (EC 1.1.1.23). Genes: hisD (SAMN05216499_106187, A0A1M7DUJ8)
  L-histidinol + 2 NAD(+) + H2O = L-histidine + 2 NADH + 3 H(+) [RHEA:20641]

Pathway: L-histidine biosynthesis (amino-acid biosynthesis) in Actinacidiphila paucisporea.
